# Carbon fixation pathways in prokaryotes - Imperialibacter sp. tig00000051
KEGG pathway imp00720
Organism: Imperialibacter sp. tig00000051 (Prokaryotes > Bacteria > Bacteroidota > Imperialibacter)
Genes are placed on KEGG's reference pathway by orthology. The organism may not use every step.
Only part of this genome's gene assignments is listed here.
Class: Metabolism > Energy metabolism

Carbon fixation is an important pathway for autotrophs living in various environments. Plants and cyanobacteria fix CO2 as organic compounds using solar energy mainly by the reductive pentose phosphate cycle (also called Calvin cycle, Calvin-Benson cycle, or Calvin-Benson-Bassham cycle). There are, at least, five additional carbon fixation pathways known to exist in autotrophic bacteria and archaea, which differ in reducing compounds, energy source, and oxygen sensitivity of enzymes. (i) The reductive citric acid cycle (Arnon-Buchanan cycle) is found in microaerophiles and anaerobes, such as green sulfur bacteria. In one complete turn of this cycle, four molecules of CO2 are fixed by the enzymes that are sensitive to oxygen, resulting in the production of one molecule of oxaloacetate, which is itself an intermediate of the cycle. (ii) The reductive acetyl-CoA pathway (Wood-Ljungdahl pathway) is found in strictly anaerobic bacteria and archaea (Proteobacteria, Planctomycetes, Spirochaetes, and Euryarchaeota), some of which are methane-forming. A bifunctional enzyme, carbon monoxide dehydrogenase/acetyl-CoA synthase, catalyzes the reactions from CO2 to CO and from CO2 to a methyl group, and then to generate acetyl-CoA. (iii) The 3-hydroxypropionate bicycle is found in some green non-sulphur bacteria of the family Chloroflexaceae. In one complete turn of this bicycle, three molecules of bicarbonate are converted into one molecule of pyruvate. In addition, this bicycle provides the secondary benefit of useful intermediates for biosynthesis: acetyl-CoA, glyoxylate, and succinyl-CoA. (iv) The hydroxypropionate-hydroxybutyrate cycle is found in aerobic Crenarchaeota, Acidianus, Metallosphaera, and Sulfolobales. Some of the intermediates and the carboxylation reactions are the same as in the 3-hydroxypropionate bicycle. One complete turn of this cycle generates two molecules of acetyl-CoA, one of which is reutilized in the the cycle and the other is removed for cell material biosynthesis. (v) The dicarboxylate-hydroxybutyrate cycle was named after its intermediates: succinate (a kind of dicarboxylate) and hydroxybutyrate. This cycle has been found only in Ignicoccus hospitals, a strictly anaerobic hyperthermophilic archaea. Recent genome study suggests that this cycle may exist in Desulfurococcales (to which Ignicoccus belongs) and Thermoproteales (a taxon close to the origin of archaea). The first half of the cycle, from acetyl-CoA to succinate-CoA, corresponds to the reductive citric acid cycle and the latter half of the cycle, from succinate-CoA to two molecules of acetyl-CoA, corresponds to the hydroxypropionate-hydroxybutyrate cycle.

## Reductive citrate cycle (Arnon-Buchanan cycle) (module M00173, partly present)
(1) Acetyl-CoA => Pyruvate. Reaction R01196 or R10866.
(2) Pyruvate => Phosphoenolpyruvate. Reaction R00199 or R00206.
(3) Phosphoenolpyruvate => Oxaloacetate. Orthophosphate + Oxaloacetate <=> H2O + Phosphoenolpyruvate + CO2 (R00345, EC 4.1.1.31). Catalysed by phosphoenolpyruvate carboxylase: ACMVP2_14275.
(4) Oxaloacetate => (S)-Malate. (S)-Malate + NAD+ <=> Oxaloacetate + NADH + H+ (R00342, EC 1.1.1.37). Catalysed by malate dehydrogenase: mdh (ACMVP2_00400).
(5) (S)-Malate <=> Fumarate. (S)-Malate <=> Fumarate + H2O (R01082, EC 4.2.1.2). Catalysed by fumarate hydratase, class II: fumC (ACMVP2_09925).
(6) Fumarate <=> Succinate. Quinone + Succinate <=> Hydroquinone + Fumarate (R02164, EC 1.3.5.1). Catalysed by succinate dehydrogenase flavoprotein subunit: ACMVP2_18885.
(7) Succinate => Succinyl-CoA. ATP + Succinate + CoA <=> ADP + Orthophosphate + Succinyl-CoA (R00405, EC 6.2.1.5). Catalysed by succinyl-CoA synthetase alpha subunit: sucD (ACMVP2_14030); succinyl-CoA synthetase beta subunit: sucC (ACMVP2_21730).
(8) Succinyl-CoA => 2-Oxoglutarate. Reaction R01197.
(9) 2-Oxoglutarate => Isocitrate. Isocitrate + NADP+ <=> 2-Oxoglutarate + CO2 + NADPH + H+ (R00267, EC 1.1.1.42). Catalysed by isocitrate dehydrogenase: ACMVP2_08385.
(10) Isocitrate => cis-Aconitate. Isocitrate <=> cis-Aconitate + H2O (R01900, EC 4.2.1.3). Catalysed by aconitate hydratase A / 2-methylisocitrate dehydratase: acnA (ACMVP2_28600).
(11) cis-Aconitate => Citrate. Citrate <=> cis-Aconitate + H2O (R01325, EC 4.2.1.3). Catalysed by aconitate hydratase A / 2-methylisocitrate dehydratase: acnA.
(12) Citrate => (3S)-Citryl-CoA. Reaction R01322.
(13) (3S)-Citryl-CoA => Oxaloacetate + Acetyl-CoA. Reaction R00354.

## Further reactions
  Acetyl-CoA => Malonyl-CoA. ATP + Acetyl-CoA + HCO3- <=> ADP + Orthophosphate + Malonyl-CoA (R00742, EC 6.4.1.2). Catalysed by acetyl-CoA carboxylase, biotin carboxylase subunit: accC (ACMVP2_02355); acetyl-CoA carboxylase carboxyl transferase subunit beta: accD (ACMVP2_13740); acetyl-CoA carboxylase biotin carboxyl carrier protein: accB (ACMVP2_02350).
  Acetoacetyl-CoA => Acetyl-CoA. 2 Acetyl-CoA <=> CoA + Acetoacetyl-CoA (R00238, EC 2.3.1.9). Catalysed by acetyl-CoA C-acetyltransferase: ACMVP2_22520.
  5,10-Methylenetetrahydrofolate => 5-Methyltetrahydrofolate. 5-Methyltetrahydrofolate + NAD+ <=> 5,10-Methylenetetrahydrofolate + NADH + H+ (R07168, EC 1.5.1.54). Catalysed by methylenetetrahydrofolate reductase (NADH): metF (ACMVP2_18515).
  Acetate => Acetyl-CoA. ATP + Acetate + CoA <=> AMP + Diphosphate + Acetyl-CoA (R00235, EC 6.2.1.1). Catalysed by acetyl-CoA synthetase: acs (ACMVP2_13180).
